Hexose metabolism in Butyrivibrio proteoclasticus B316

Class: Carbohydrate metabolism. Proteins placed by automatic annotation (unreviewed entries).

Member: aldose 1-epimerase (EC 5.1.3.3). Genes: bpr_I0228 (E0RXD9)
  alpha-D-glucose = beta-D-glucose [RHEA:10264]
